# Xylella fastidiosa subsp. fastidiosa XYL2014/18

Carbohydrate-active enzymes of this genome, by CAZy family (locus or protein name [GenBank protein]).
Taxonomy ID: 644356
Lineage: cellular organisms; Bacteria; Pseudomonadati; Pseudomonadota; Gammaproteobacteria; Lysobacterales; Lysobacteraceae; Xylella; Xylella fastidiosa
Glycoside Hydrolases (GH) in 28 proteins; GlycosylTransferases (GT) in 29 proteins; Carbohydrate Esterases (CE) in 2 proteins; Carbohydrate-Binding Modules (CBM) in 5 proteins

GH2 (1): ACMFEH_00860 [YDJ11538.1]
GH3 (3): ACMFEH_03270 (NagZ) [YDJ10942.1]; ACMFEH_01910 (BglX) [YDJ10698.1]; ACMFEH_00855 [YDJ10517.1]
GH5 (1): ACMFEH_11120 [YDJ10313.1]
GH5+CBM2 (1): ACMFEH_00735 [YDJ10495.1]
GH5+CBM63 (1): ACMFEH_00710 [YDJ10491.1]
GH6+CBM2 (1): ACMFEH_07890 [YDJ11464.1]
GH18 (1): ACMFEH_00870 [YDJ11539.1]
GH20 (1): ACMFEH_00865 [YDJ10518.1]
GH23 (2): ACMFEH_07490 [YDJ11457.1]; ACMFEH_01125 [YDJ10563.1]
GH24 (3): ACMFEH_04765 [YDJ11204.1]; ACMFEH_05415 [YDJ11314.1]; ACMFEH_03580 (fragment) [YDJ11584.1]
GH25 (1): ACMFEH_03145 (fragment) [YDJ11576.1]
GH28 (1): ACMFEH_02740 [YDJ10847.1]
GH29 (2): ACMFEH_11095 [YDJ11519.1]; ACMFEH_10355 [YDJ10186.1]
GH35 (1): ACMFEH_00835 [YDJ10514.1]
GH92 (1): ACMFEH_00840 [YDJ10515.1]
GH103 (1): ACMFEH_04085 (MltB) [YDJ11083.1]
GH144 (1): ACMFEH_02840 [YDJ10865.1]
GH186 (1): ACMFEH_11225 [YDJ10333.1]
GHnc (4): ACMFEH_02670 (MltG) [YDJ11568.1]; ACMFEH_03440 [YDJ10972.1]; ACMFEH_04080 [YDJ11082.1]; ACMFEH_11535 [YDJ11659.1]
GT2 (7): ACMFEH_04560 [YDJ11600.1]; ACMFEH_10020 [YDJ10127.1]; ACMFEH_04510 (MdoH) [YDJ11159.1]; ACMFEH_02440 [YDJ10793.1]; ACMFEH_03645 [YDJ11005.1]; ACMFEH_06360 [YDJ09515.1]; ACMFEH_04565 [YDJ11168.1]
GT4 (5): ACMFEH_07040 [YDJ09630.1]; ACMFEH_01000 [YDJ10540.1]; ACMFEH_03235 [YDJ10936.1]; ACMFEH_01035 [YDJ10547.1]; ACMFEH_10375 [YDJ10190.1]
GT4+GT4 (2): ACMFEH_02420 [YDJ10789.1]; ACMFEH_01045 [YDJ10549.1]
GT9 (1): ACMFEH_04195 [YDJ11102.1]
GT19 (1): ACMFEH_09065 (LpxB) [YDJ09973.1]
GT26 (1): ACMFEH_03250 [YDJ10938.1]
GT28 (1): ACMFEH_00655 (MurG) [YDJ10481.1]
GT30 (1): ACMFEH_10360 (WaaA) [YDJ10187.1]
GT51 (4): ACMFEH_01030 (MrcB) [YDJ10546.1]; ACMFEH_03815 (PbpC) [YDJ11037.1]; ACMFEH_01605 [YDJ10646.1]; ACMFEH_04925 (MtgA) [YDJ11607.1]
GT70 (1): ACMFEH_03245 [YDJ11578.1]
GT83 (1): ACMFEH_01225 [YDJ10582.1]
GT119 (2): ACMFEH_00650 (FtsW) [YDJ10480.1]; ACMFEH_07705 (RodA) [YDJ09747.1]
GT121 (2): ACMFEH_06365 [YDJ09516.1]; ACMFEH_10370 [YDJ10189.1]
CE9 (1): ACMFEH_07060 (NagA) [YDJ09633.1]
CE11 (1): ACMFEH_00685 (LpxC) [YDJ10486.1]
CBM50 (2): ACMFEH_01205 [YDJ10578.1]; ACMFEH_00905 [YDJ10523.1]